Urea degradation in Yersinia thracica

Class: Nitrogen metabolism. Proteins placed by automatic annotation (unreviewed entries).

Sub-pathway: CO(2) and NH(3) from urea (urease route)
Step 1 of 1: urease (EC 3.5.1.5). Genes: ureA (ERS008472_03566, A0A0T9NHH6), ureB (ERS008472_03567, A0A0T9QPV1), ureC (ERS008472_03568, A0A0T9QQ26)
  urea + 2 H2O + H(+) = hydrogencarbonate + 2 NH4(+) [RHEA:20557]
